Molybdopterin biosynthesis in Columbina picui

Class: Cofactor biosynthesis. Proteins placed by automatic annotation (unreviewed entries).

Member: molybdopterin molybdotransferase (EC 2.10.1.1); molybdopterin adenylyltransferase (EC 2.7.7.75). Genes: Gphn (COLPIC_R09650, A0A7K4RPM3)
  adenylyl-molybdopterin + molybdate = Mo-molybdopterin + AMP + H(+) [RHEA:35047]
  molybdopterin + ATP + H(+) = adenylyl-molybdopterin + diphosphate [RHEA:31331]
Other members. Genes: Mocs2_1 (COLPIC_R14336, A0A7K4RPV9)
